AGORA2 Raoultella planticola ATCC 33531: Pyrimidine synthesis
Organism: Raoultella planticola ATCC 33531
24 reactions and 22 genes.

reaction | equation | compartment | EC | gene rule | PMID
CBPS: Carbamoyl-Phosphate Synthase (Glutamine-Hydrolysing) | 2 ATP + L-glutamine + H2O + Bicarbonate → 2 ADP + Carbamoyl phosphate + L-glutamate + 2 H+ + phosphate | cytosol | 6.3.5.5 | g.242501.CDS.4392 or g.242501.CDS.1810 | -
ASPCT: aspartate carbamoyltransferase | L-aspartate + Carbamoyl phosphate → N-Carbamoyl-L-aspartate + H+ + phosphate | cytosol | 2.1.3.2 | g.242501.CDS.746 or g.242501.CDS.853 | -
DHORTS: Dihydroorotase | (S)-dihydroorotate + H2O ⇌ N-Carbamoyl-L-aspartate + H+ | cytosol | 3.5.2.3 | g.242501.CDS.4277 or g.242501.CDS.4439 | -
CTPS2: CTP Synthase (Glutamine) | ATP + L-glutamine + H2O + UTP → ADP + CTP + L-glutamate + 2 H+ + phosphate | cytosol | 6.3.4.2 | (g.242501.CDS.4392 or g.242501.CDS.1810) or g.242501.CDS.1394 | -
DHORD2: dihydoorotic acid dehydrogenase (quinone8) | (S)-dihydroorotate + Ubiquinone-8 → Orotate + Ubiquinol-8 | cytosol | 1.3.5.2 | g.242501.CDS.4078 | -
OROTPT: Orotidine-5-phosphate pyrophosphate phosphoribosyltransferase | Orotate + 5-Phospho-alpha-D-ribose 1-diphosphate → Orotidine 5-phosphate + Diphosphate | cytosol | 2.4.2.10 | g.242501.CDS.1629 or g.242501.CDS.2152 | -
OMPDC: Orotidine-5-Phosphate Decarboxylase | H+ + Orotidine 5-phosphate → CO2 + UMP | cytosol | 4.1.1.23 | g.242501.CDS.3179 | -
DHORD5: dihydroorotic acid (menaquinone-8) | (S)-dihydroorotate + Menaquinone 8 → Menaquinol 8 + Orotate | cytosol | 1.3.5.2 | g.242501.CDS.4078 | -
TMDK2: thymidine kinase GTPThymidine | GTP + Thymidine → dTMP + GDP + H+ | cytosol | 2.7.1.21 | - | -
URIK1: Uridine Kinase (ATP:Uridine) | ATP + Uridine → ADP + H+ + UMP | cytosol | 2.7.1.213, 2.7.1.48 | g.242501.CDS.2269 or g.242501.CDS.1050 | -
URIK10: cytidine kinase (dCTP:Cytidine) | Cytidine + dCTP → CMP + dCDP + H+ | cytosol | 2.7.1.48 | g.242501.CDS.2269 or g.242501.CDS.1050 | -
URIK11: cytidine kinase (dUTP:Cytidine) | Cytidine + dUTP → CMP + dUDP + H+ | cytosol | 2.7.1.48 | g.242501.CDS.2269 or g.242501.CDS.1050 | -
URIK12: cytidine kinase (dATP:Cytidine) | Cytidine + dATP → CMP + dADP + H+ | cytosol | 2.7.1.48 | g.242501.CDS.2269 or g.242501.CDS.1050 | -
URIK13: cytidine kinase (dGTP:Cytidine) | Cytidine + dGTP → CMP + dGDP + H+ | cytosol | 2.7.1.48 | g.242501.CDS.2269 or g.242501.CDS.1050 | -
URIK14: cytidine kinase (dTTP:Cytidine) | Cytidine + dTTP → CMP + dTDP + H+ | cytosol | 2.7.1.48 | g.242501.CDS.2269 or g.242501.CDS.1050 | -
URIK2: uridine kinase (GTP:Uridine) | GTP + Uridine → GDP + H+ + UMP | cytosol | 2.7.1.48 | g.242501.CDS.2269 or g.242501.CDS.1050 | -
URIK3: uridine kinase (ITP:Uridine) | ITP(3-) + Uridine → H+ + IDP(3-) + UMP | cytosol | 2.7.1.48 | g.242501.CDS.2269 or g.242501.CDS.1050 | -
URIK4: uridine kinase (UTP:Uridine) | Uridine + UTP → H+ + UDP + UMP | cytosol | 2.7.1.48 | g.242501.CDS.2269 or g.242501.CDS.1050 | -
URIK5: uridine kinase (dCTP:Uridine) | dCTP + Uridine → dCDP + H+ + UMP | cytosol | 2.7.1.48 | g.242501.CDS.2269 or g.242501.CDS.1050 | -
URIK6: uridine kinase (dUTP:Uridine) | dUTP + Uridine → dUDP + H+ + UMP | cytosol | 2.7.1.48 | g.242501.CDS.2269 or g.242501.CDS.1050 | -
URIK7: uridine kinase (dATP:Uridine) | dATP + Uridine → dADP + H+ + UMP | cytosol | 2.7.1.48 | g.242501.CDS.2269 or g.242501.CDS.1050 | -
URIK8: uridine kinase (dGTP:Uridine) | dGTP + Uridine → dGDP + H+ + UMP | cytosol | 2.7.1.48 | g.242501.CDS.2269 or g.242501.CDS.1050 | -
URIK9: uridine kinase (dTTP:Uridine) | dTTP + Uridine → dTDP + H+ + UMP | cytosol | 2.7.1.48 | g.242501.CDS.2269 or g.242501.CDS.1050 | -
YUMPS: yUMP synthetase | alpha-D-Ribose 5-phosphate + uracil ⇌ H2O + Pseudouridine 5-phosphate | cytosol | 4.2.1.70 | (g.242501.CDS.999 and g.242501.CDS.2465) or (g.242501.CDS.2467 and g.242501.CDS.4751 and g.242501.CDS.4248 and g.242501.CDS.4233 and (g.242501.CDS.362 or g.242501.CDS.2244) and g.242501.CDS.2426) | -